D-Amino acid metabolism - Pectobacterium atrosepticum JG10-08
KEGG pathway patr00470
Organism: Pectobacterium atrosepticum JG10-08 (Prokaryotes > Bacteria > Enterobacteria > Pectobacterium)
The steps and any description are KEGG's general ones. This genome's genes are matched to them by orthology.
Class: Metabolism > Metabolism of other amino acids

Reactions
D-Ornithine <=> 5-Amino-2-oxopentanoic acid. D-Ornithine + 2-Oxo acid <=> 5-Amino-2-oxopentanoic acid + D-Amino acid (R02459, EC 2.6.1.21). Catalysed by D-alanine transaminase: EV46_15430.
D-Arginine <=> 5-Guanidino-2-oxopentanoate. D-Arginine + 2-Oxo acid <=> 5-Guanidino-2-oxopentanoate + D-Amino acid (R02924, EC 2.6.1.21). Catalysed by D-alanine transaminase: EV46_15430.
L-Arginine <=> D-Arginine (R00567, EC 5.1.1.10). Catalysed by amino-acid racemase: EV46_06505.
L-Alanine <=> D-Alanine (R00401, EC 5.1.1.1). Catalysed by alanine racemase: alr (EV46_18195).
D-Alanine <=> Pyruvate. D-Alanine + 2-Oxoglutarate <=> Pyruvate + D-Glutamate (R01148, EC 2.6.1.21). Catalysed by D-alanine transaminase: EV46_15430.
D-Alanine => D-Alanyl-D-alanine. ATP + 2 D-Alanine <=> ADP + Orthophosphate + D-Alanyl-D-alanine (R01150, EC 6.3.2.4). Catalysed by D-alanine-D-alanine ligase: ddl (EV46_18695).
D-Alanine <=> Pyruvate. D-Amino acid + Pyruvate <=> 2-Oxo acid + D-Alanine (R01344, EC 2.6.1.21). Catalysed by D-alanine transaminase: EV46_15430.
D-Alanine => O-D-Alanyl-poly(ribitol phosphate). ATP + D-Alanine + Poly(ribitol phosphate) <=> AMP + Diphosphate + O-D-Alanyl-poly(ribitol phosphate) (R02718, EC 6.1.1.13). Catalysed by D-alanine--poly(phosphoribitol) ligase subunit 1: EV46_15485; D-alanine--poly(phosphoribitol) ligase subunit 2: EV46_15480.
L-Aspartate <=> D-Aspartate (R00491, EC 5.1.1.13). Catalysed by aspartate racemase: EV46_07600, EV46_07750.
L-Glutamine <=> D-Glutamine (R00579, EC 5.1.1.10). Catalysed by amino-acid racemase: EV46_06505.
D-Glutamate => UDP-N-acetylmuramoyl-L-alanyl-D-glutamate. ATP + UDP-N-acetylmuramoyl-L-alanine + D-Glutamate <=> ADP + Orthophosphate + UDP-N-acetylmuramoyl-L-alanyl-D-glutamate (R02783, EC 6.3.2.9). Catalysed by UDP-N-acetylmuramoylalanine--D-glutamate ligase: murD (EV46_18715).
N-Acetyl-D-glutamate <=> N-Acetyl-L-glutamate (R13097, EC 5.1.1.25). Catalysed by L-Ala-D/L-Glu epimerase / N-acetyl-D-glutamate racemase: EV46_00740, EV46_15425.
L-Glutamate <=> D-Glutamate (R00260, EC 5.1.1.3). Catalysed by glutamate racemase: EV46_21165.
L-Serine <=> D-Serine (R00589, EC 5.1.1.10). Catalysed by amino-acid racemase: EV46_06505.
L-Ornithine <=> D-Ornithine (R00672, EC 5.1.1.10). Catalysed by amino-acid racemase: EV46_06505.
D-Phenylalanine => Phenylpyruvate. D-Phenylalanine + H2O + Quinone <=> Phenylpyruvate + Ammonia + Hydroquinone (R01374, EC 1.4.5.1). Catalysed by D-amino-acid dehydrogenase: EV46_11315.
D-Phenylalanine <=> Phenylpyruvate. D-Phenylalanine + 2-Oxoglutarate <=> Phenylpyruvate + D-Glutamate (R01582, EC 2.6.1.21). Catalysed by D-alanine transaminase: EV46_15430.
L-Cysteine <=> D-Cysteine (R00903, EC 5.1.1.10). Catalysed by amino-acid racemase: EV46_06505.
LL-2,6-Diaminoheptanedioate <=> meso-2,6-Diaminoheptanedioate (R02735, EC 5.1.1.7). Catalysed by diaminopimelate epimerase: dapF (EV46_20840).
meso-2,6-Diaminoheptanedioate => L-Lysine. meso-2,6-Diaminoheptanedioate <=> L-Lysine + CO2 (R00451, EC 4.1.1.20). Catalysed by diaminopimelate decarboxylase: EV46_18130, EV46_20475.
L-Lysine <=> D-Lysine (R00460, EC 5.1.1.10). Catalysed by amino-acid racemase: EV46_06505.
D-Lysine => 6-Amino-2-oxohexanoate. D-Lysine + 2-Oxo acid <=> 6-Amino-2-oxohexanoate + D-Amino acid (R02851, EC 2.6.1.21). Catalysed by D-alanine transaminase: EV46_15430.

Compounds on the reference map, across all species
Pyruvate; L-Glutamate; 2-Oxoglutarate; Oxaloacetate; Glycine; L-Alanine; L-Lysine; L-Aspartate; L-Arginine; L-Glutamine; L-Serine; L-Methionine; L-Ornithine; L-Phenylalanine; Acetaldehyde; L-Cysteine; D-Alanine; Putrescine; L-Histidine; L-Proline; Phenylpyruvate; L-Threonine; D-Glutamate; D-Aspartate; 5-Aminopentanoate; 2,5-Dioxopentanoate; D-Ornithine; N-Acetyl-L-glutamate; LL-2,6-Diaminoheptanedioate; meso-2,6-Diaminoheptanedioate; UDP-N-acetylmuramoyl-L-alanyl-D-glutamate; D-Lysine; D-Serine; D-Proline; D-Arginine; D-Cysteine; D-Glutamine; D-Threonine; D-Methionine; D-Alanyl-D-alanine; 5-Amino-2-oxopentanoic acid; Hydroxyproline; 4-Methylthio-2-oxobutanoic acid; Bacitracin; Cadaverine; D-Lombricine; 5-Oxo-D-proline; D-Phenylalanine; N-Phospho-D-lombricine; 6-Amino-2-oxohexanoate; 2-Amino-4-oxopentanoic acid; cis-4-Hydroxy-D-proline; 1-Pyrroline-2-carboxylate; 5-Guanidino-2-oxopentanoate; 5-D-Glutamyl-D-glutamyl-peptide; (2R,4S)-2,4-Diaminopentanoate; O-D-Alanyl-poly(ribitol phosphate); 1-Pyrroline-4-hydroxy-2-carboxylate; D-Alanyl-alanyl-poly(glycerolphosphate); (2R,5S)-2,5-Diaminohexanoate; N-Acetyl-D-phenylalanine; 2-Amino-5-oxohexanoate; Linatine; 2-Oxo-4-hydroxy-5-aminovalerate; Pyrrole-2-carboxylate; D-Histidine; Staphylopine; (2S)-2-Amino-4-{[(1R)-1-carboxy-2-(1H-imidazol-4-yl)ethyl]amino}butanoate; N-Acetyl-D-glutamate

Related pathways
Glycolysis / Gluconeogenesis; Citrate cycle (TCA cycle); Alanine, aspartate and glutamate metabolism; Glycine, serine and threonine metabolism; Cysteine and methionine metabolism; Lysine biosynthesis; Lysine degradation; Arginine and proline metabolism; Histidine metabolism; Phenylalanine metabolism; Peptidoglycan biosynthesis; Pyruvate metabolism
